Organism: Streptomyces violaceoruber. Proteins placed by automatic annotation (unreviewed entries).

Sub-pathway: 5-aminolevulinate from L-glutamyl-tRNA(Glu)
Step 1 of 2: glutamyl-tRNA reductase (EC 1.2.1.70). Genes: hemA (B1H20_20085, A0A1V0UE82)
  (S)-4-amino-5-oxopentanoate + tRNA(Glu) + NADP(+) = L-glutamyl-tRNA(Glu) + NADPH + H(+) [RHEA:12344]
Step 2 of 2: glutamate-1-semialdehyde 2,1-aminomutase (EC 5.4.3.8). Genes: hemL (B1H20_13930, A0A1V0UM27)
  (S)-4-amino-5-oxopentanoate = 5-aminolevulinate [RHEA:14265]

Sub-pathway: coproporphyrinogen-III from 5-aminolevulinate
Step 1 of 4: porphobilinogen synthase (EC 4.2.1.24). Genes: B1H20_20100 (A0A1V0UEB3)
  2 5-aminolevulinate = porphobilinogen + 2 H2O + H(+) [RHEA:24064]
Step 4 of 4: uroporphyrinogen decarboxylase (EC 4.1.1.37). Genes: hemE (B1H20_28570, A0A1V0UIK4)
  uroporphyrinogen III + 4 H(+) = coproporphyrinogen III + 4 CO2 [RHEA:19865]

Pathway: protoporphyrin-IX biosynthesis (porphyrin-containing compound metabolism) in Streptomyces violaceoruber.
